EMBL GEMs Aquifex aeolicus VF5: Transport, extracellular
Organism: Aquifex aeolicus VF5
18 reactions and 8 genes.
The model file names no subsystems; reactions are grouped by the subsystem or pathway that their identifiers have in BiGG, VMH, KEGG or MetaCyc, so a group may be only a fragment of its pathway.

- Acetaldehyde [extracellular space] ⇌ Acetaldehyde [cytosol]. Acetaldehyde reversible transport, spontaneous (no gene).
- Acetate [extracellular space] + H+ [extracellular space] ⇌ Acetate [cytosol] + H+ [cytosol]. Acetate reversible transport via proton symport, no gene assigned.
- D Arabinose [extracellular space] ⇌ D Arabinose [cytosol]. D arabinose reversible transport, no gene assigned.
- Butyrate (n-C4:0) [extracellular space] + H+ [extracellular space] ⇌ Butyrate (n-C4:0) [cytosol] + H+ [cytosol]. Butyrate transport via proton symport, reversible, no gene assigned.
- CO2 [extracellular space] ⇌ CO2 [cytosol]. CO2 transporter via diffusion, spontaneous (no gene).
- Reduced glutathione [extracellular space] → Reduced glutathione [cytosol]. Glutathione transport, no gene assigned.
- Guanine [extracellular space] ⇌ Guanine [cytosol]. Guanine transport, no gene assigned.
- H2O [extracellular space] ⇌ H2O [cytosol]. H2O transport via diffusion, spontaneous (no gene).
- Hydrogen sulfide [extracellular space] ⇌ Hydrogen sulfide [cytosol]. H2St, spontaneous (no gene).
- H+ [extracellular space] + Potassium [extracellular space] → H+ [cytosol] + Potassium [cytosol]. Potassium reversible transport  via proton symport, encoded by NP_213210.1 or NP_214038.1 or NP_214391.1 or (NP_214038.1 and NP_214039.1).
- Methanol [extracellular space] ⇌ Methanol [cytosol]. Methanol diffusion, no gene assigned.
- Sodium [cytosol] + H+ [extracellular space] → H+ [cytosol] + Sodium [extracellular space]. Sodium proton antiporter  HNA is 11, encoded by NP_213291.1 or NP_214392.1.
- Ammonium [extracellular space] ⇌ Ammonium [cytosol]. Ammonia reversible transport, encoded by NP_213075.1 (can also be spontaneous).
- Nitric oxide [extracellular space] ⇌ Nitric oxide [cytosol]. NO transport (diffusion), no gene assigned.
- O2 [extracellular space] ⇌ O2 [cytosol]. O2 transport  diffusion, spontaneous (no gene).
- H+ [extracellular space] + Phosphate [extracellular space] ⇌ H+ [cytosol] + Phosphate [cytosol]. Phosphate reversible transport via symport, encoded by NP_213009.1.
- Spermidine [cytosol] + H+ [extracellular space] → H+ [cytosol] + Spermidine [extracellular space]. Spermidine transport out via proton antiport, no gene assigned.
- H+ [extracellular space] + Xanthosine [extracellular space] ⇌ H+ [cytosol] + Xanthosine [cytosol]. Xanthosine transport in via proton symport, no gene assigned.

Genes: NP_213210.1, NP_214038.1, NP_214391.1, NP_214039.1, NP_213291.1, NP_214392.1, NP_213075.1, NP_213009.1